Path2Models BMID000000142417: Carbon fixation pathways in prokaryotes
Organism: Eremothecium cymbalariae (strain CBS 270.75 / DBVPG 7215 / KCTC 17166 / NRRL Y-17582)
20 reactions and 37 genes.
The model assigns no subsystems; reactions are grouped by the KEGG pathway of their KEGG reaction, so a group may be only a fragment of its pathway. Arrows are two-way because the pipeline did not curate directions.

- ADP + phosphate + succinyl-CoA(5-) <-> CoA + succinate(2-) + ATP in the intracellular. Succinate:CoA ligase (ADP-forming) (EC 6.2.1.4, 6.2.1.5), encoded by LSC1 [Ecym_4557] or LSC2 [Ecym_5568].
- H(+) + succinate(2-) + FAD <-> H(+) + FADH2 + fumarate(2-) in the intracellular. Succinate:(acceptor) oxidoreductase (EC 1.3.5.1, 1.3.99.1), encoded by TIM18 [Ecym_1467] or Ecym_4190 or SDH3 [Ecym_6091] or SDH1 [Ecym_8248] or SDH2 [Ecym_8411].
- H2O + fumarate(2-) <-> (S)-malate in the intracellular. (S)-malate hydro-lyase (fumarate-forming) (EC 4.2.1.2), encoded by FUM1 [Ecym_3016].
- H(+) + NADH(2-) + oxaloacetate <-> NAD(+) + (S)-malate in the intracellular. (S)-malate:NAD+ oxidoreductase (EC 1.1.1.299, 1.1.1.37, 1.1.1.38), encoded by MDH2 [Ecym_2046] or MDH1 [Ecym_3407].
- H(+) + NADH(2-) + (6R)-5,10-methylenetetrahydrofolate <-> 5-methyltetrahydrofolate(2-) + NAD(+) in the intracellular. 5-methyltetrahydrofolate:NAD+ oxidoreductase (EC 1.5.1.20), encoded by MET12 [Ecym_1400] or MET13 [Ecym_3063].
- H2O + cis-aconitate(3-) <-> isocitrate(3-) in the intracellular. isocitrate hydro-lyase (cis-aconitate-forming) (EC 4.2.1.3), encoded by ACO2 [Ecym_8142] or ACO1 [Ecym_8368].
- CO(2) + 2-oxoglutarate + NADPH <-> NADP(+) + isocitrate(3-) in the intracellular. Isocitrate:NADP+ oxidoreductase (decarboxylating) (EC 1.1.1.42), encoded by IDP3 [Ecym_1306] or IDP1 [Ecym_3265] or IDH2 [Ecym_2313] or IDH1 [Ecym_3316].
- (6R)-5,10-methylenetetrahydrofolate + NADP(+) <-> (6R)-5,10-methenyltetrahydrofolate + NADPH in the intracellular. 5,10-methylenetetrahydrofolate:NADP+ oxidoreductase (EC 1.5.1.5), encoded by ADE3 [Ecym_7378] or MIS1 [Ecym_7435] or MTD1 [Ecym_4047].
- H2O + (6R)-5,10-methenyltetrahydrofolate <-> H(+) + 10-formyltetrahydrofolate(2-) in the intracellular. 5,10-Methenyltetrahydrofolate 5-hydrolase (decyclizing) (EC 3.5.4.9, 6.3.4.3), encoded by ADE3 [Ecym_7378] or MIS1 [Ecym_7435].
- ATP + formate + (6S)-5,6,7,8-tetrahydrofolate <-> 10-formyltetrahydrofolate(2-) + ADP + phosphate in the intracellular. Formate:tetrahydrofolate ligase (ADP-forming) (EC 3.5.4.9, 6.3.4.3), encoded by ADE3 [Ecym_7378] or MIS1 [Ecym_7435] or ADE8 [Ecym_5459] or ADE17 [Ecym_6085].
- H2O + cis-aconitate(3-) <-> citrate in the intracellular. citrate hydro-lyase (cis-aconitate-forming) (EC 4.2.1.3, 4.2.1.4), encoded by ACO2 [Ecym_8142] or ACO1 [Ecym_8368].
- CoA + citrate + ATP <-> acetyl-CoA(4-) + oxaloacetate + ADP + phosphate in the intracellular. acetyl-CoA:oxaloacetate C-acetyltransferase [(pro-S)-carboxymethyl-forming, ADP-phosphorylating] (EC 2.3.3.8, 4.1.3.6), encoded by CIT2 [Ecym_1280].
- diphosphate(3-) + AMP + acetyl-CoA(4-) <-> CoA + acetate + ATP in the intracellular. Acetate:CoA ligase (AMP-forming) (EC 6.2.1.1), encoded by ACS2 [Ecym_4207] or ACS1 [Ecym_5013].
- CoA + acetoacetyl-CoA(4-) <-> 2 acetyl-CoA(4-) in the intracellular. Acetyl-CoA:acetyl-CoA C-acetyltransferase (EC 2.3.1.16, 2.3.1.9), encoded by ERG10 [Ecym_6042].
- H(+) + malonyl-CoA(5-) + ADP + phosphate <-> acetyl-CoA(4-) + ATP + bicarbonate in the intracellular. Acetyl-CoA:carbon-dioxide ligase (ADP-forming) (EC 6.4.1.2), encoded by ACC1 [Ecym_2107].
- pyruvate + ATP + bicarbonate <-> H(+) + oxaloacetate + ADP + phosphate in the intracellular. Pyruvate:carbon-dioxide ligase (ADP-forming) (EC 6.4.1.1), encoded by PYC2 [Ecym_3071].
- H(+) + oxaloacetate + phosphate <-> CO(2) + H2O + phosphoenolpyruvate in the intracellular. phosphate:oxaloacetate carboxy-lyase (adding phosphate;phosphoenolpyruvate-forming) (EC 4.1.1.31), encoded by PCK1 [Ecym_4013].
- H(+) + CO(2) + reduced ferredoxin + acetyl-CoA(4-) <-> CoA + oxidized ferredoxin + pyruvate in the intracellular. pyruvate:ferredoxin 2-oxidoreductase (CoA-acetylating) (EC 1.2.7.-, 1.2.7.1), encoded by LPD1 [Ecym_1455] or PDB1 [Ecym_3066] or PDA1 [Ecym_3509] or LAT1 [Ecym_5391].
- 2 H(+) + CO(2) + 2 reduced ferredoxin + succinyl-CoA(5-) <-> CoA + 2 oxidized ferredoxin + 2-oxoglutarate in the intracellular. 2-oxoglutarate:ferredoxin oxidoreductase (decarboxylating) (EC 1.2.7.3), encoded by LPD1 [Ecym_1455] or KGD2 [Ecym_4259] or KGD1 [Ecym_5401].
- H2O + pyruvate + ATP <-> 2 H(+) + AMP + phosphoenolpyruvate + phosphate in the intracellular. ATP:pyruvate,water phosphotransferase (EC 2.7.9.2), encoded by Ecym_5053.

Genes: ACS2, ACS1, LSC1, LSC2, FUM1, ACO2, ACO1, MDH2, MDH1, PYC2, ERG10, IDP3, IDP1, IDH2, IDH1, ACC1, MET12, MET13, ADE3, MIS1, MTD1, ADE8, ADE17, LPD1, PDB1, PDA1, LAT1, CIT2, PCK1, Ecym_5053, KGD2, KGD1, TIM18, Ecym_4190, SDH3, SDH1, SDH2